LPS lipid A biosynthesis in Oxynema acuminatum PCC 6304

Class: Bacterial outer membrane biogenesis. Proteins placed by automatic annotation (unreviewed entries).

Member: UDP-N-acetylglucosamine diphosphorylase (EC 2.7.7.23); glucosamine-1-phosphate N-acetyltransferase (EC 2.3.1.157). Genes: glmU (Oscil6304_4927, K9TQJ3)
  N-acetyl-alpha-D-glucosamine 1-phosphate + UTP + H(+) = UDP-N-acetyl-alpha-D-glucosamine + diphosphate [RHEA:13509]
  alpha-D-glucosamine 1-phosphate + acetyl-CoA = N-acetyl-alpha-D-glucosamine 1-phosphate + CoA + H(+) [RHEA:13725]
Member: UDP-3-O-(3-hydroxymyristoyl)glucosamine N-acyltransferase (EC 2.3.1.191). Genes: lpxD (Oscil6304_2418, K9TIQ2)
  a UDP-3-O-[(3R)-3-hydroxyacyl]-alpha-D-glucosamine + a (3R)-hydroxyacyl-[ACP] = a UDP-2-N,3-O-bis[(3R)-3-hydroxyacyl]-alpha-D-glucosamine + holo-[ACP] + H(+) [RHEA:53836]
